# Peroxisome - Bacterioplanoides sp. SCSIO 12839
KEGG pathway bacz04146
Organism: Bacterioplanoides sp. SCSIO 12839 (Prokaryotes > Bacteria > other Gammaproteobacteria > Bacterioplanoides)
The steps and any description are KEGG's general ones. This genome's genes are matched to them by orthology.
Only part of this genome's gene assignments is listed here.
Class: Cellular Processes > Transport and catabolism

Peroxisomes are essential organelles that play a key role in redox signalling and lipid homeostasis. They contribute to many crucial metabolic processes such as fatty acid oxidation, biosynthesis of ether lipids and free radical detoxification. The biogenesis of peroxisomes starts with the early peroxins PEX3, PEX16 and PEX19 and proceeds via several steps. The import of membrane proteins into peroxisomes needs PEX19 for recognition, targeting and insertion via docking at PEX3. Matrix proteins in the cytosol are recognized by peroxisomal targeting signals (PTS) and transported to the docking complex at the peroxisomal membrane. Peroxisomes' deficiencies lead to severe and often fatal inherited peroxisomal disorders (PD). PDs are usually classified in two groups. The first group is disorders of peroxisome biogenesis which include Zellweger syndrome, and the second group is single peroxisomal enzyme deficiencies.

## Genes
KFF03_09210: NADP-dependent isocitrate dehydrogenase [K00031; EC 1.1.1.42]
KFF03_10610: FAD-binding oxidoreductase [K00803; EC 2.5.1.26]
KFF03_10075: AMP-binding protein [K01897; EC 6.2.1.3]
KFF03_12080: AMP-binding protein [K01897; EC 6.2.1.3]
sodB (KFF03_04305): superoxide dismutase [Fe] [K04564; EC 1.15.1.1]
